Translation factors in Gilliamella apicola wkB1

Genome GCF_000599985.1 (Gammaproteobacteria); 12 of 21 orthologous groups present.

- SUI1, Translation initiation factor 1 (eIF-1/SUI1) (COG0023): GAPWK_RS11755 (WP_025316421.1, 106 aa)
- TufA, Translation elongation factor EF-Tu, a GTPase (COG0050): GAPWK_RS01955 (WP_025314614.1, 394 aa)
- Pth, Peptidyl-tRNA hydrolase (COG0193; EC 3.1.1.29): GAPWK_RS11055 (WP_202961725.1, 195 aa)
  an N-acyl-L-alpha-aminoacyl-tRNA + H2O = an N-acyl-L-amino acid + a tRNA + H(+)
- PrfA, Protein chain release factor RF1 (COG0216): GAPWK_RS04870 (WP_025315148.1, 361 aa)
- Efp, Translation elongation factor P (EF-P)/translation initiation factor 5A (eIF-5A) (COG0231): GAPWK_RS02290 (WP_025314677.1, 188 aa), GAPWK_RS04495 (WP_025315080.1, 190 aa)
- Tsf, Translation elongation factor EF-Ts (COG0264): GAPWK_RS14000 (WP_025316835.1, 286 aa)
- InfC, Translation initiation factor IF-3 (COG0290): GAPWK_RS07205 (WP_253248009.1, 165 aa)
- InfA, Translation initiation factor IF-1 (COG0361): GAPWK_RS04510 (WP_025315083.1, 72 aa)
- FusA, Translation elongation factor EF-G, a GTPase (COG0480): GAPWK_RS12905 (WP_025316632.1, 700 aa)
- InfB, Translation initiation factor IF-2, a GTPase (COG0532): GAPWK_RS09760 (WP_025316052.1, 899 aa)
- PrfB, Protein chain release factor PrfB (COG1186): GAPWK_RS00375 (WP_202961708.1, 342 aa)
- PrfC, Peptide chain release factor RF-3 (COG4108): GAPWK_RS04620 (WP_025315103.1, 530 aa)
Not found in this genome: SUI2 (COG1093), GCD2 (COG1184), eRF1 (COG1503), GCD7 (COG1601), TIF6 (COG1976), EFB1 (COG2092), SelB (COG3276), TEF1 (COG5256), GCD11 (COG5257)
